One subsystem of AGORA2 Clostridium sphenoides JCM 1415, a genome-scale metabolic model of Clostridium sphenoides JCM 1415, version 2.01: 132 reactions and 115 genes.

reaction | equation | compartment | EC | gene rule | PMID
Demand for ATP, Cytosolic | ATP + H2O → ADP + H+ + phosphate | cytosol | - | - | -
DNA replication | → DNA replication | cytosol | - | (BMX69_RS19775 or BMX69_RS06545) and BMX69_RS08260 and (BMX69_RS06445 or BMX69_RS01570) and (BMX69_RS06550 or BMX69_RS19780) and BMX69_RS19760 and unknown gene and (BMX69_RS05560 or BMX69_RS21015 or BMX69_RS01345) and BMX69_RS19755 and BMX69_RS14680 and BMX69_RS08610 and (BMX69_RS12925 or BMX69_RS06890) and BMX69_RS23875 and BMX69_RS10425 and unknown gene and BMX69_RS19940 and (BMX69_RS21000 or BMX69_RS04625 or BMX69_RS22085) and BMX69_RS20685 and unknown genes and BMX69_RS06360 and unknown gene and BMX69_RS18660 and BMX69_RS10420 | -
Protein biosynthesis | → Protein biosynthesis | cytosol | - | BMX69_RS08745 and BMX69_RS22835 and BMX69_RS13390 and BMX69_RS23030 and BMX69_RS12390 and BMX69_RS08740 and BMX69_RS07305 and BMX69_RS18630 and BMX69_RS08045 and BMX69_RS22965 and BMX69_RS22970 and BMX69_RS01655 and BMX69_RS22955 and BMX69_RS22900 and BMX69_RS20995 and BMX69_RS22895 and BMX69_RS20550 and BMX69_RS14910 and BMX69_RS22030 and BMX69_RS06670 and unknown gene and BMX69_RS15005 and BMX69_RS22060 and BMX69_RS22865 and unknown genes and BMX69_RS10160 and BMX69_RS06370 and BMX69_RS22850 and BMX69_RS08150 and BMX69_RS00155 and BMX69_RS23025 and BMX69_RS22840 and BMX69_RS15885 and BMX69_RS22870 and BMX69_RS22875 and BMX69_RS22130 and (BMX69_RS23070 or BMX69_RS14925 or BMX69_RS15880) and BMX69_RS22980 and BMX69_RS22860 and BMX69_RS22925 and BMX69_RS09315 and BMX69_RS22885 and BMX69_RS19745 and BMX69_RS22855 and BMX69_RS08050 and BMX69_RS08170 and BMX69_RS22910 and BMX69_RS08195 and BMX69_RS22960 and BMX69_RS21005 and BMX69_RS22825 and BMX69_RS09340 and BMX69_RS09405 and BMX69_RS07075 and BMX69_RS09640 and BMX69_RS22920 and BMX69_RS09320 and BMX69_RS22050 and BMX69_RS14915 and BMX69_RS02965 and BMX69_RS08250 and BMX69_RS22700 and BMX69_RS20355 and BMX69_RS22905 and BMX69_RS22055 and BMX69_RS22890 and BMX69_RS22845 and BMX69_RS07315 and BMX69_RS22880 and BMX69_RS22915 and BMX69_RS14920 and BMX69_RS05275 and BMX69_RS22830 and BMX69_RS21350 and BMX69_RS02895 and BMX69_RS22695 | -
RNA transcription | → RNA transcription | cytosol | - | BMX69_RS21830 and BMX69_RS06885 and BMX69_RS22975 and BMX69_RS21625 and unknown genes and BMX69_RS19740 and BMX69_RS22690 and BMX69_RS08155 and (BMX69_RS03305 or BMX69_RS10320 or BMX69_RS08605) and BMX69_RS13030 and BMX69_RS22685 and BMX69_RS14590 | -
Boundary reactions, cytosol, leaves the system: 4-Hydroxy-benzyl alcohol; 5-deoxyribose; Hydroquinone.
Boundary reactions, cytosol, both ways: 4,5-dihydroxy-2,3-pentanedione; Produced biomass; Peptidoglycan polymer (n-1 subunits).
Boundary reactions, extracellular space, both ways: 1,2-Diacyl-sn-glycerol (dioctadecanoyl, n-C18:0); meso-2,6-Diaminoheptanedioate; 2-Dehydro-3-deoxy-D-gluconate; Acetate; Acetaldehyde; N-acetyl-D-glucosamine; Adenosylcobalamin; L-alanyl-L-aspartate; L-alanyl-L-glutamine; L-alanyl-L-glutamate; L-alanylglycine; L-alanyl-L-histidine; L-alanyl-L-leucine; L-alanyl-L-threonine; L-arabinose; Arabinotriose; Arbutin; L-arginine; Arsenobetaine; Biotin; calcium(2+); Cob(I)alamin; Cob(II)alamin; Cadmium; cellobiose; L-cysteinylglycine; Citrate; Chloride; Carbon dioxide; Co2+; Cu2+; L-cysteine; Dextrin; 2-deoxy-D-ribose; Ethanolamine; Ethanol; Fe2+; Fe3+; Ferrichrome; Folate; Formate; D-Fructose; Fumarate; D-Galactose; galactitol; D-Glucosamine; D-glucose; L-glutamine; L-glutamate; Glycyl-L-asparagine; Glycyl-L-aspartate; glycine betaine; Glycerol; Glycerol 3-phosphate; Gly-Cys; Glycyl-L-glutamine; Glycyl-L-glutamate; Glycylleucine; Glycyl-L-methionine; Glycylphenylalanine; Glycylproline; Glycyl-L-tyrosine; proton; Hydrogen; Water; Hg2+; Hypoxanthine; L-isoleucine; Indole; potassium; Lactose; L-leucine; Maltose; Maltohexaose; maltotriose; D-Mannose; D-Methionine; L-methionine; L-methionyl-L-alanine; L-methionine-R-sulfoxide; L-Methionine Sulfoxide; magnesium; Mn2+; D-Mannitol; Molybdate; Menaquinone 7; Sodium; Ammonium; NMN; O2; octadecanoate (n-C18:0); Ornithine; Lead; L-phenylalanine; Protoheme; hydrogenphosphate; (R)-Pantothenate; L-proline; Putrescine; Pyruvate; D-ribose; Riboflavin; Salicin; D-glucitol; L-serine; Siroheme; sulfate; Spermidine; L-Sorbose; Succinate; Sucrose; Taurine; Thiamin; Thymidine; Trehalose; thiosulfate(2-); L-tyrosine; uracil; L-valine; Xanthine; aldehydo-D-xylose; Zinc.

Genes: BMX69_RS19775, BMX69_RS06545, BMX69_RS08260, BMX69_RS06445, BMX69_RS01570, BMX69_RS06550, BMX69_RS19780, BMX69_RS19760, BMX69_RS05560, BMX69_RS21015, BMX69_RS01345, BMX69_RS19755, BMX69_RS14680, BMX69_RS08610, BMX69_RS12925, BMX69_RS06890, BMX69_RS23875, BMX69_RS10425, BMX69_RS19940, BMX69_RS21000, BMX69_RS04625, BMX69_RS22085, BMX69_RS20685, BMX69_RS06360, BMX69_RS18660, BMX69_RS10420, BMX69_RS08745, BMX69_RS22835, BMX69_RS13390, BMX69_RS23030, BMX69_RS12390, BMX69_RS08740, BMX69_RS07305, BMX69_RS18630, BMX69_RS08045, BMX69_RS22965, BMX69_RS22970, BMX69_RS01655, BMX69_RS22955, BMX69_RS22900, BMX69_RS20995, BMX69_RS22895, BMX69_RS20550, BMX69_RS14910, BMX69_RS22030, BMX69_RS06670, BMX69_RS15005, BMX69_RS22060, BMX69_RS22865, BMX69_RS10160, BMX69_RS06370, BMX69_RS22850, BMX69_RS08150, BMX69_RS00155, BMX69_RS23025, BMX69_RS22840, BMX69_RS15885, BMX69_RS22870, BMX69_RS22875, BMX69_RS22130, BMX69_RS23070, BMX69_RS14925, BMX69_RS15880, BMX69_RS22980, BMX69_RS22860, BMX69_RS22925, BMX69_RS09315, BMX69_RS22885, BMX69_RS19745, BMX69_RS22855, BMX69_RS08050, BMX69_RS08170, BMX69_RS22910, BMX69_RS08195, BMX69_RS22960, BMX69_RS21005, BMX69_RS22825, BMX69_RS09340, BMX69_RS09405, BMX69_RS07075, BMX69_RS09640, BMX69_RS22920, BMX69_RS09320, BMX69_RS22050, BMX69_RS14915, BMX69_RS02965, BMX69_RS08250, BMX69_RS22700, BMX69_RS20355, BMX69_RS22905, BMX69_RS22055, BMX69_RS22890, BMX69_RS22845, BMX69_RS07315, BMX69_RS22880, BMX69_RS22915, BMX69_RS14920, BMX69_RS05275, BMX69_RS22830, BMX69_RS21350, BMX69_RS02895, BMX69_RS22695, BMX69_RS21830, BMX69_RS06885, BMX69_RS22975, BMX69_RS21625, BMX69_RS19740, BMX69_RS22690, BMX69_RS08155, BMX69_RS03305, BMX69_RS10320, BMX69_RS08605, BMX69_RS13030, BMX69_RS22685, BMX69_RS14590

Subsystem: Exchange/demand reaction